Galactose metabolism in Prolixibacter bellariivorans

Class: Carbohydrate metabolism. Proteins placed by automatic annotation (unreviewed entries).

Member: galactokinase (EC 2.7.1.6). Genes: galK (PbJCM13498_23040, A0A5M4B0N0)
  alpha-D-galactose + ATP = alpha-D-galactose 1-phosphate + ADP + H(+) [RHEA:13553]
Member: UDP-glucose--hexose-1-phosphate uridylyltransferase (EC 2.7.7.12). Genes: galT (PbJCM13498_23050, A0A5M4AZX2)
  alpha-D-galactose 1-phosphate + UDP-alpha-D-glucose = alpha-D-glucose 1-phosphate + UDP-alpha-D-galactose [RHEA:13989]
Member: UDP-glucose 4-epimerase (EC 5.1.3.2). Genes: PbJCM13498_17850 (A0A5M4AYF8)
  UDP-alpha-D-glucose = UDP-alpha-D-galactose [RHEA:22168]
